RNA biosynthesis > transcriptional regulation > WRKY transcription factor activity > transcription factor (WRKY)
Musa acuminata, MapMan bin assignment (PLAZA 5.0)

Identifier: 15.5.22.1
Parent bin: RNA biosynthesis > transcriptional regulation > WRKY transcription factor activity

Genes assigned to this bin (169):
Ma00_g00030, Ma00_g05080, Ma01_g00720, Ma01_g10450, Ma01_g18830, Ma01_g22220, Ma01_g22230, Ma01_g22240, Ma01_g22250, Ma01_g23360, Ma02_g00790, Ma02_g07030, Ma02_g11530, Ma02_g16960, Ma02_g18130, Ma02_g19320, Ma02_g20220, Ma02_g22020, Ma03_g00420, Ma03_g02910, Ma03_g05150, Ma03_g09720, Ma03_g13060, Ma03_g17070, Ma03_g17210,
Ma03_g21100, Ma03_g21270, Ma03_g26280, Ma03_g29150, Ma03_g30500, Ma03_g31070, Ma03_g32110, Ma03_g32350, Ma03_g32510, Ma04_g01530, Ma04_g01940, Ma04_g02810, Ma04_g03770, Ma04_g07220, Ma04_g07970, Ma04_g08390, Ma04_g08870, Ma04_g09340, Ma04_g13970, Ma04_g14250, Ma04_g15010, Ma04_g15540, Ma04_g15680, Ma04_g17390, Ma04_g18430,
Ma04_g24540, Ma04_g24790, Ma04_g24800, Ma04_g25030, Ma04_g27250, Ma04_g27970, Ma04_g29870, Ma04_g33990, Ma05_g03460, Ma05_g03920, Ma05_g04610, Ma05_g06020, Ma05_g07250, Ma05_g08270, Ma05_g09090, Ma05_g09420, Ma05_g18660, Ma05_g19370, Ma05_g23230, Ma05_g24300, Ma05_g26250, Ma05_g32040, Ma06_g00380, Ma06_g01030, Ma06_g01150,
Ma06_g04010, Ma06_g05090, Ma06_g05390, Ma06_g07330, Ma06_g07520, Ma06_g07970, Ma06_g09260, Ma06_g15160, Ma06_g17380, Ma06_g18230, Ma06_g21970, Ma06_g22520, Ma06_g23500, Ma06_g26900, Ma06_g28830, Ma06_g33540, Ma06_g34110, Ma06_g34370, Ma06_g35260, Ma06_g36780, Ma07_g00570, Ma07_g00600, Ma07_g01510, Ma07_g05300, Ma07_g06910,
Ma07_g08690, Ma07_g09530, Ma07_g13200, Ma07_g13260, Ma07_g14030, Ma07_g14220, Ma07_g14990, Ma07_g15840, Ma07_g16310, Ma07_g20190, Ma07_g20830, Ma07_g23500, Ma07_g23510, Ma07_g25400, Ma07_g26170, Ma07_g26230, Ma07_g26900, Ma07_g27330, Ma07_g27340, Ma07_g28000, Ma08_g01600, Ma08_g01650, Ma08_g02000, Ma08_g02790, Ma08_g10530,
Ma08_g15300, Ma08_g15750, Ma08_g20340, Ma08_g21220, Ma08_g25860, Ma08_g26960, Ma08_g28380, Ma09_g01370, Ma09_g03010, Ma09_g04760, Ma09_g05330, Ma09_g06550, Ma09_g06980, Ma09_g10360, Ma09_g13360, Ma09_g17200, Ma09_g19720, Ma09_g22050, Ma09_g23420, Ma09_g29930, Ma10_g03630, Ma10_g03640, Ma10_g05620, Ma10_g06280, Ma10_g06870,
Ma10_g09730, Ma10_g11820, Ma10_g14830, Ma10_g15390, Ma10_g21820, Ma10_g21960, Ma10_g23330, Ma10_g23950, Ma10_g26000, Ma10_g27260, Ma10_g28190, Ma10_g29990, Ma11_g06000, Ma11_g07900, Ma11_g16200, Ma11_g16500, Ma11_g18140, Ma11_g21930, Ma11_g21940
